Organism: Lolium perenne
Source: MapMan bin assignment (PLAZA 5.0)

Genes assigned to this bin (1):
- V3.Lp_chr2_0G11304

MapMan bin: Protein homeostasis > ubiquitin-proteasome system > ubiquitin-fold protein conjugation > SUMO conjugation (sumoylation) > SUMO activating E1 heterodimer > small component SAE1
Identifier: 19.2.2.2.2.1
Parent bin: Protein homeostasis > ubiquitin-proteasome system > ubiquitin-fold protein conjugation > SUMO conjugation (sumoylation) > SUMO activating E1 heterodimer
